# External stimuli response > symbiont > arbuscule branching > transcription factor (MIG1)

Organism: Allium sativum
Source: MapMan bin assignment (PLAZA 5.0)

Genes assigned to this bin (4):
Asa6G02143, Asa6G05796, Asa8G00797, Asa8G00800

Identifier: 26.10.2.4
Parent bin: External stimuli response > symbiont > arbuscule branching
